Pentose and glucuronate interconversion in Sphingomonas leidyi

Class: Carbohydrate metabolism. Proteins placed by automatic annotation (unreviewed entries).

Member: glucuronate isomerase (EC 5.3.1.12). Genes: FHR20_000638 (A0A7X5UXZ0)
  D-glucuronate = D-fructuronate [RHEA:13049]
Member: mannonate dehydratase (EC 4.2.1.8). Genes: FHR20_003785 (A0A7X5ZXG7), FHR20_004530 (A0A7X5ZY45)
  D-mannonate = 2-dehydro-3-deoxy-D-gluconate + H2O [RHEA:20097]
